L-serine biosynthesis in Seonamhaeicola marinus

Class: Amino-acid biosynthesis. Proteins placed by automatic annotation (unreviewed entries).

Sub-pathway: L-serine from 3-phospho-D-glycerate
Step 2 of 3: phosphoserine transaminase (EC 2.6.1.52). Genes: serC (FUA24_18290, A0A5D0HJR0)
  O-phospho-L-serine + 2-oxoglutarate = 3-phosphooxypyruvate + L-glutamate [RHEA:14329]
  4-(phosphooxy)-L-threonine + 2-oxoglutarate = (R)-3-hydroxy-2-oxo-4-phosphooxybutanoate + L-glutamate [RHEA:16573]
Step 3 of 3: phosphoserine phosphatase (EC 3.1.3.3). Genes: serB (FUA24_09895, A0A5D0I4Q0)
  O-phospho-L-serine + H2O = L-serine + phosphate [RHEA:21208]
  O-phospho-D-serine + H2O = D-serine + phosphate [RHEA:24873]
Step 3 of 3: phosphoserine phosphatase (EC 3.1.3.3). Genes: serB (FUA24_23700, A0A5D0HCX5)
  O-phospho-D-serine + H2O = D-serine + phosphate [RHEA:24873]
  O-phospho-L-serine + H2O = L-serine + phosphate [RHEA:21208]
